Cellular respiration > oxidative phosphorylation > NADH dehydrogenase complex > non-core modules > beta subcomplex > component NDUFB7
Spirodela polyrhiza, MapMan bin assignment (PLAZA 5.0)

Identifier: 2.4.1.4.2.5
Parent bin: Cellular respiration > oxidative phosphorylation > NADH dehydrogenase complex > non-core modules > beta subcomplex

Genes assigned to this bin (1):
- Spipo1G0051400
